Organism: Chryseobacterium arachidis. Proteins placed by automatic annotation (unreviewed entries).

Sub-pathway: D-xylulose 5-phosphate from L-arabinose (bacterial route)
Step 1 of 3: L-arabinose isomerase (EC 5.3.1.4). Genes: araA (SAMN05443633_11142, A0A1M5HRH6)
  beta-L-arabinopyranose = L-ribulose [RHEA:14821]
Step 2 of 3: ribulokinase (EC 2.7.1.16). Genes: SAMN05443633_11145 (A0A1M5HRL8)
  L-ribulose + ATP = L-ribulose 5-phosphate + ADP + H(+) [RHEA:22072]

Pathway: L-arabinose degradation via L-ribulose (carbohydrate degradation) in Chryseobacterium arachidis.
